Carbohydrate metabolism > nucleotide sugar biosynthesis > UDP-N-acetylglucosamine biosynthesis > de novo biosynthesis
Medicago truncatula, MapMan bin assignment (PLAZA 5.0)

Identifier: 3.13.9.1
Parent bin: Carbohydrate metabolism > nucleotide sugar biosynthesis > UDP-N-acetylglucosamine biosynthesis
Child terms with annotated genes: Carbohydrate metabolism > nucleotide sugar biosynthesis > UDP-N-acetylglucosamine biosynthesis > de novo biosynthesis > glutamine:fructose-6-phosphate amidotransferase (1); Carbohydrate metabolism > nucleotide sugar biosynthesis > UDP-N-acetylglucosamine biosynthesis > de novo biosynthesis > glucosamine 6-phosphate N-acetyltransferase (1); Carbohydrate metabolism > nucleotide sugar biosynthesis > UDP-N-acetylglucosamine biosynthesis > de novo biosynthesis > N-acetylglucosamine-phosphate mutase (1); Carbohydrate metabolism > nucleotide sugar biosynthesis > UDP-N-acetylglucosamine biosynthesis > de novo biosynthesis > UDP-N-acetylglucosamine pyrophosphorylase (1)

Carbohydrate metabolism > nucleotide sugar biosynthesis > UDP-N-acetylglucosamine biosynthesis > de novo biosynthesis > glutamine:fructose-6-phosphate amidotransferase (1):
- Medtr7g080270

Carbohydrate metabolism > nucleotide sugar biosynthesis > UDP-N-acetylglucosamine biosynthesis > de novo biosynthesis > glucosamine 6-phosphate N-acetyltransferase (1):
- Medtr7g104610

Carbohydrate metabolism > nucleotide sugar biosynthesis > UDP-N-acetylglucosamine biosynthesis > de novo biosynthesis > N-acetylglucosamine-phosphate mutase (1):
- Medtr5g013970

Carbohydrate metabolism > nucleotide sugar biosynthesis > UDP-N-acetylglucosamine biosynthesis > de novo biosynthesis > UDP-N-acetylglucosamine pyrophosphorylase (1):
- Medtr4g094668
